Organism: Galdieria sulphuraria
Source: MapMan bin assignment (Mercator4 X4, Ensembl Plants 39)

Alpha subunit (1):
Gasu_40690

Beta subunit (1):
- Gasu_56660 (tryptophan synthase beta chain)

MapMan bin: Amino acid metabolism > biosynthesis > shikimate family > tryptophan > tryptophan synthase complex
Identifier: 4.1.5.3.5
Parent bin: Amino acid metabolism > biosynthesis > shikimate family > tryptophan
Child terms with annotated genes: Amino acid metabolism > biosynthesis > shikimate family > tryptophan > tryptophan synthase complex > alpha subunit (1); Amino acid metabolism > biosynthesis > shikimate family > tryptophan > tryptophan synthase complex > beta subunit (1)
